EMBL GEMs Marininema mesophilum DSM 45610: Glycine, serine, alanine, and threonine metabolism
Organism: Marininema mesophilum DSM 45610
3 reactions and 2 genes.
The model file names no subsystems; reactions are grouped by the subsystem or pathway that their identifiers have in BiGG, VMH, KEGG or MetaCyc, so a group may be only a fragment of its pathway.

1. HSDx, EC 1.1.1.3
   L-Homoserine + Nicotinamide adenine dinucleotide <=> L-Aspartate 4-semialdehyde + H+ + Nicotinamide adenine dinucleotide - reduced  (cytosol)
   Genes: WP_091742476.1

2. L-allo-Threonine Aldolase, EC 4.1.2.5
   L-Allo-threonine => Acetaldehyde + Glycine  (cytosol)
   Genes: WP_091740340.1

3. Threonine aldolase, EC 4.1.2.5
   L-Threonine => Acetaldehyde + Glycine  (cytosol)
   Genes: WP_091740340.1